A KEGG organism pathway
Organism: Elizabethkingia meningoseptica (Prokaryotes > Bacteria > Bacteroidota > Elizabethkingia)
Projected from a reference pathway through KEGG orthologs, so not all of it need apply to this organism.

## Reactions
* Oxaloacetate + Propanoyl-CoA <=> 2-Methylcitrate. 2-Methylcitrate + CoA <=> Propanoyl-CoA + Oxaloacetate + H2O (R00931, EC 2.3.3.5). Catalysed by 2-methylcitrate synthase: BBD33_08085.
* 2-Methylcitrate => (Z)-But-2-ene-1,2,3-tricarboxylate. 2-Methylcitrate <=> (Z)-But-2-ene-1,2,3-tricarboxylate + H2O (R04424, EC 4.2.1.79). Catalysed by 2-methylcitrate dehydratase: BBD33_08090.
* (2S,3R)-3-Hydroxybutane-1,2,3-tricarboxylate <=> Succinate. (2S,3R)-3-Hydroxybutane-1,2,3-tricarboxylate <=> Pyruvate + Succinate (R00409, EC 4.1.3.30). Catalysed by methylisocitrate lyase: BBD33_08080.
* Propanoyl-CoA <=> Propionyladenylate. Propionyladenylate + CoA <=> AMP + Propanoyl-CoA (R00926, EC 6.2.1.1). Catalysed by acetyl-CoA synthetase: BBD33_12330.
* Propionyladenylate <=> Propanoate. ATP + Propanoate <=> Diphosphate + Propionyladenylate (R01354, EC 6.2.1.1). Catalysed by acetyl-CoA synthetase: BBD33_12330.
* Thiamin diphosphate + 2-Oxobutanoate => 2-(alpha-Hydroxypropyl)thiamine diphosphate. 2-Oxobutanoate + Thiamin diphosphate <=> 2-(alpha-Hydroxypropyl)thiamine diphosphate + CO2 (R10996, EC 1.2.4.4). Catalysed by 2-oxoisovalerate dehydrogenase E1 component: BBD33_09360.
* 2-(alpha-Hydroxypropyl)thiamine diphosphate + Enzyme N6-(lipoyl)lysine <=> Enzyme N6-(S-propyldihydrolipoyl)lysine + Thiamin diphosphate (R10997, EC 1.2.4.4). Catalysed by 2-oxoisovalerate dehydrogenase E1 component: BBD33_09360.
* Enzyme N6-(dihydrolipoyl)lysine => Enzyme N6-(lipoyl)lysine. Enzyme N6-(dihydrolipoyl)lysine + NAD+ <=> Enzyme N6-(lipoyl)lysine + NADH + H+ (R07618, EC 1.8.1.4). Catalysed by dihydrolipoyl dehydrogenase: BBD33_16805, BBD33_10320, BBD33_10820.
* Acetyl-CoA => Malonyl-CoA. ATP + Acetyl-CoA + HCO3- <=> ADP + Orthophosphate + Malonyl-CoA (R00742, EC 6.4.1.2). Catalysed by acetyl-CoA carboxylase, biotin carboxylase subunit: BBD33_02015; acetyl-CoA carboxylase carboxyl transferase subunit alpha: BBD33_02060; acetyl-CoA carboxylase carboxyl transferase subunit beta: BBD33_03945; acetyl-CoA carboxylase biotin carboxyl carrier protein: BBD33_02010.
* Succinate <=> Succinyl-CoA. ATP + Succinate + CoA <=> ADP + Orthophosphate + Succinyl-CoA (R00405, EC 6.2.1.5). Catalysed by succinyl-CoA synthetase alpha subunit: BBD33_08755; succinyl-CoA synthetase beta subunit: BBD33_00555.
* Glycerone phosphate => Methylglyoxal. Glycerone phosphate <=> Methylglyoxal + Orthophosphate (R01016, EC 4.2.3.3). Catalysed by methylglyoxal synthase: BBD33_11590.
* Methylglyoxal => Hydroxyacetone. Methylglyoxal + NADPH + H+ <=> Hydroxyacetone + NADP+ (R02528, EC 1.1.1.-). Catalysed by NADP-dependent alcohol dehydrogenase: BBD33_12785.

Name of this pathway: Propanoate metabolism - Elizabethkingia meningoseptica
KEGG pathway emg00640
Class: Metabolism > Carbohydrate metabolism

## Modules complete in this genome
* Methylcitrate cycle (M00982)
